Organism: Avrilella dinanensis. Proteins placed by automatic annotation (unreviewed entries).

Sub-pathway: GMP from XMP (L-Gln route)
Step 1 of 1: GMP synthase (glutamine-hydrolyzing) (EC 6.3.5.2). Genes: guaA (CDL10_02450, A0A2M9R3R1)
  XMP + L-glutamine + ATP + H2O = GMP + L-glutamate + AMP + diphosphate + 2 H(+) [RHEA:11680]

Pathway: GMP biosynthesis (purine metabolism) in Avrilella dinanensis.
